Organism: Hordeum vulgare
Source: PlantRegMap
Method: promoter motif matches that lie in conserved elements or pass the FunTFBS conservation filter

Targets with a functional binding site (FunTFBS) (9):
MLOC_11437, MLOC_12452, MLOC_15070, MLOC_39261, MLOC_64069, MLOC_73380, MLOC_75774, MLOC_9718, MLOC_9891

Targets with a motif in a conserved element (22):
MLOC_57259, MLOC_51472, MLOC_3582, MLOC_37364, MLOC_34746, MLOC_4539, MLOC_63259, MLOC_11498, MLOC_56491, MLOC_55407, MLOC_10169, MLOC_13836, MLOC_26584, MLOC_81608, MLOC_51327, MLOC_70079, MLOC_70777, MLOC_58078, MLOC_67881, MLOC_68988, MLOC_54132, MLOC_76216

Regulon: MLOC_56598 targets
